Nicotinate and nicotinamide metabolism - Rhodopseudomonas palustris BisB18
KEGG pathway rpc00760
Organism: Rhodopseudomonas palustris BisB18 (Prokaryotes > Bacteria > Alphaproteobacteria > Rhodopseudomonas)
The steps and any description are KEGG's general ones. This genome's genes are matched to them by orthology.
Class: Metabolism > Metabolism of cofactors and vitamins

NAD biosynthesis, aspartate => quinolinate => NAD (module M00115, complete in this genome):
Step 1: L-Aspartate => Iminoaspartate. L-Aspartate + Oxygen <=> Iminoaspartate + Hydrogen peroxide (R00481, EC 1.4.3.16). Catalysed by L-aspartate oxidase: RPC_4339.
Step 2: Iminoaspartate => Quinolinate. Quinolinate + 2 H2O + Orthophosphate <=> Iminoaspartate + Glycerone phosphate (R04292, EC 2.5.1.72). Catalysed by quinolinate synthase: RPC_4338.
Step 3: Quinolinate => Nicotinate D-ribonucleotide. Nicotinate D-ribonucleotide + Diphosphate + CO2 <=> Quinolinate + 5-Phospho-alpha-D-ribose 1-diphosphate (R03348, EC 2.4.2.19). Catalysed by nicotinate-nucleotide pyrophosphorylase (carboxylating): RPC_4340.
Step 4: Nicotinate D-ribonucleotide <=> Deamino-NAD+. ATP + Nicotinate D-ribonucleotide <=> Diphosphate + Deamino-NAD+ (R03005, EC 2.7.7.18). Catalysed by nicotinate-nucleotide adenylyltransferase: RPC_0162.
Step 5: Deamino-NAD+ => NAD+. ATP + Deamino-NAD+ + Ammonia <=> AMP + Diphosphate + NAD+ (R00189, EC 6.3.1.5). Catalysed by NAD+ synthase: RPC_2082.

Further reactions:
* Succinate semialdehyde => Succinate. Succinate semialdehyde + NAD+ + H2O <=> Succinate + NADH + H+ (R00713, EC 1.2.1.16). Catalysed by succinate-semialdehyde dehydrogenase / glutarate-semialdehyde dehydrogenase: RPC_0104, RPC_0454, RPC_3493.
* Succinate semialdehyde => Succinate. Succinate semialdehyde + NADP+ + H2O <=> Succinate + NADPH + H+ (R00714, EC 1.2.1.16, 1.2.1.79). Catalysed by succinate-semialdehyde dehydrogenase / glutarate-semialdehyde dehydrogenase: RPC_0104, RPC_0454, RPC_3493.
* Nicotinate D-ribonucleotide => Nicotinate D-ribonucleoside. Nicotinate D-ribonucleotide + H2O <=> Nicotinate D-ribonucleoside + Orthophosphate (R03346, EC 3.1.3.5). Catalysed by 5'-nucleotidase: RPC_1152; 5'/3'-nucleotidase: RPC_2519.
* Deamino-NAD+ => Nicotinate D-ribonucleotide. Deamino-NAD+ + H2O <=> AMP + Nicotinate D-ribonucleotide (R03004, EC 3.6.1.22, 3.6.1.9). Catalysed by NAD+ diphosphatase: RPC_4850; nucleoside triphosphate diphosphatase: RPC_2752.
* NAD+ => Nicotinamide D-ribonucleotide. NAD+ + H2O <=> AMP + Nicotinamide D-ribonucleotide (R00103, EC 3.6.1.22, 3.6.1.9). Catalysed by NAD+ diphosphatase: RPC_4850; nucleoside triphosphate diphosphatase: RPC_2752.
* Nicotinamide D-ribonucleotide <=> NAD+. ATP + Nicotinamide D-ribonucleotide <=> Diphosphate + NAD+ (R00137, EC 2.7.7.18). Catalysed by nicotinate-nucleotide adenylyltransferase: RPC_0162.
* NAD+ => NADP+. ATP + NAD+ <=> ADP + NADP+ (R00104, EC 2.7.1.23). Catalysed by NAD+ kinase: RPC_3106.
* NAD+ => Nicotinamide. NAD+ + Histone N6-acetyl-L-lysine + H2O <=> Nicotinamide + Histone-L-lysine + O-Acetyl-ADP-ribose + H+ (R10633, EC 2.3.1.286). Catalysed by NAD-dependent protein deacetylase/lipoamidase: RPC_2792.
* NAD+ => Nicotinamide. NAD+ + Protein N6-acetyl-L-lysine + H2O <=> Nicotinamide + Protein lysine + O-Acetyl-ADP-ribose + H+ (R10634, EC 2.3.1.286). Catalysed by NAD-dependent protein deacetylase/lipoamidase: RPC_2792.
* NAD+ <=> NADP+. NADPH + NAD+ + H+ <=> NADP+ + NADH + H+ (R13176, EC 7.1.1.1). Catalysed by proton-translocating NAD(P)+ transhydrogenase subunit alpha: RPC_3967, RPC_3968; proton-translocating NAD(P)+ transhydrogenase subunit beta: RPC_3966.
* Nicotinamide D-ribonucleotide => Nicotinate D-ribonucleotide. Nicotinamide D-ribonucleotide + H2O <=> Nicotinate D-ribonucleotide + Ammonia (R02322, EC 3.5.1.42). Catalysed by nicotinamide-nucleotide amidase: RPC_2574.
* Nicotinamide D-ribonucleotide => Nicotinamide-beta-riboside. Nicotinamide D-ribonucleotide + H2O <=> Nicotinamide-beta-riboside + Orthophosphate (R02323, EC 3.1.3.5). Catalysed by 5'-nucleotidase: RPC_1152; 5'/3'-nucleotidase: RPC_2519.

Compounds on the reference map, across all species:
NAD+; NADP+; Pyruvate; Succinate; L-Aspartate; Glycerone phosphate; Fumarate; Nicotinamide; Propanoate; Succinate semialdehyde; Nicotinate; 4-Aminobutanoate; Nicotinamide D-ribonucleotide; Nicotine; Deamino-NAD+; 2,3-Dimethylmaleate; 6-Hydroxynicotinate; (S)-6-Hydroxynicotine; 2,5-Dihydroxypyridine; Nicotinate D-ribonucleotide; 6-Hydroxypseudooxynicotine; Maleic acid; Maleamate; Methylitaconate; 1-Methylnicotinamide; 2-Methyleneglutarate; (R)-6-Hydroxynicotine; 2,6-Dihydroxypyridine; Nicotinamide-beta-riboside; 2,3,6-Trihydroxypyridine; (2R,3S)-2,3-Dimethylmalate; Quinolinate; 6-Oxo-1,4,5,6-tetrahydronicotinate; Nicotinurate; Iminoaspartate; Nicotinate D-ribonucleoside; N1-Methyl-2-pyridone-5-carboxamide; N1-Methyl-4-pyridone-5-carboxamide; 1-Methylpyrrolinium; 2,6-Dihydroxynicotinate; 2,6-Dihydroxypseudooxynicotine; 4-Methylaminobutyrate; 2,6-Dihydroxy-N-methylmyosmine; Blue pigment; 2-Formylglutarate; (R)-Nicotine; (S)-2-(Hydroxymethyl)glutarate; N-Formylmaleamic acid; 4-Oxo-1-(3-pyridyl)-1-butanone; 3-Succinoylpyridine; 6-Hydroxy-3-succinoylpyridine; Pseudooxynicotine; 3,3'-Bipyridine-2,2',5,5',6,6'-hexol; 5-(N-Methyl-4,5-dihydro-1H-pyrrol-2-yl)pyridin-2-ol; N-Methylmyosmine

Modules complete in this genome:
* NAD biosynthesis, aspartate => quinolinate => NAD (M00115)

Related pathways:
* Citrate cycle (TCA cycle); Alanine, aspartate and glutamate metabolism; Tryptophan metabolism; Pyruvate metabolism; C5-Branched dibasic acid metabolism
